LPS lipid A biosynthesis in Mesorhizobium atlanticum

Class: Bacterial outer membrane biogenesis. Proteins placed by automatic annotation (unreviewed entries).

Member: UDP-N-acetylglucosamine diphosphorylase (EC 2.7.7.23); glucosamine-1-phosphate N-acetyltransferase (EC 2.3.1.157). Genes: glmU (DPM35_13010, A0A330GYN3)
  N-acetyl-alpha-D-glucosamine 1-phosphate + UTP + H(+) = UDP-N-acetyl-alpha-D-glucosamine + diphosphate [RHEA:13509]
  alpha-D-glucosamine 1-phosphate + acetyl-CoA = N-acetyl-alpha-D-glucosamine 1-phosphate + CoA + H(+) [RHEA:13725]
Member: UDP-3-O-(3-hydroxymyristoyl)glucosamine N-acyltransferase (EC 2.3.1.191). Genes: lpxD (DPM35_21700, A0A330GMI9)
  a UDP-3-O-[(3R)-3-hydroxyacyl]-alpha-D-glucosamine + a (3R)-hydroxyacyl-[ACP] = a UDP-2-N,3-O-bis[(3R)-3-hydroxyacyl]-alpha-D-glucosamine + holo-[ACP] + H(+) [RHEA:53836]
